Nicotine effect on chromaffin cells
Canis familiaris pathway, WikiPathways WP1603
This pathway was inferred from Homo sapiens pathway WP1603.gpml (WP1603_r140126) with a 100.0% conversion rate.
Classified as: nicotine drug pathway; chromaffin cell

Nicotine is an alkaloid found in tobacco plants. It is a substance that acts as a stimulant in humans and is one of the main factors responsible for tobacco dependence. When nicotine enters the body, it is distributed quickly through the bloodstream, and it can cross the blood-brain barrier to enter the central nervous system (CNS). It binds to two main types of nicotinic acetylcholine receptors: the ganglion type and the CNS type.

In chromaffin cells in the adrenal medulla, nicotine binds to the ganglion-type nicotinic acetylcholine receptor, which is composed of alpha 3 (CHRNA3) and beta 4 (CHRNB4) subunits. By binding to the receptors, nicotine causes cell depolarization and an influx of calcium through voltage dependent calcium channels. Calcium triggers the release of epinephrine from the chromaffin vesicles into the bloodstream, which leads to increased heart rate and blood pressure and elevation of blood glucose level.

Sources: PharmGKB Nicotine in Chromaffin Cells, Wikipedia:Nicotine

Interactions (the order is not curated; it follows the arrows of the diagram):
1. Ca²⁺ is linked to Ca²⁺ (catalysed by (CACNA1G, CACNA1C))
2. Ca²⁺ -> Epinephrine
3. Epinephrine is linked to Epinephrine
4. Epinephrine -> Increased heart rate Increased blood pressure Raise glucose level (dashed line)
5. Nicotine binds (CHRNB4, CHRNA3)
6. Na⁺ is linked to Na⁺ (catalysed by (CHRNB4, CHRNA3))
7. Na⁺ -> (CACNA1G, CACNA1C) (dashed line)
8. K⁺ is linked to K⁺ (catalysed by (CHRNB4, CHRNA3))

Genes and proteins (4): CHRNB4, CACNA1G, CACNA1C, CHRNA3

Metabolites: Na⁺, K⁺, Nicotine, Ca²⁺, Epinephrine

Diagram labels: Chromaffin cell; Bloodstream; Vesicle